# RNA biosynthesis > RNA polymerase II-dependent transcription > transcription co-activation > SAGA complex > DUB histone deubiquitinating module

Organism: Phyllostachys edulis
Source: MapMan bin assignment (PLAZA 5.0)

RNA biosynthesis > RNA polymerase II-dependent transcription > transcription co-activation > SAGA complex > DUB histone deubiquitinating module > component SGF11 (5):
PH02Gene11514, PH02Gene29143, PH02Gene31279, PH02Gene31280, PH02Gene49168

RNA biosynthesis > RNA polymerase II-dependent transcription > transcription co-activation > SAGA complex > DUB histone deubiquitinating module > component UBP22 (1):
PH02Gene28362

RNA biosynthesis > RNA polymerase II-dependent transcription > transcription co-activation > SAGA complex > DUB histone deubiquitinating module > component SUS1/ENY2 (2):
- PH02Gene05760
- PH02Gene07240

Identifier: 15.3.4.3.2
Parent bin: RNA biosynthesis > RNA polymerase II-dependent transcription > transcription co-activation > SAGA complex
Child terms with annotated genes: RNA biosynthesis > RNA polymerase II-dependent transcription > transcription co-activation > SAGA complex > DUB histone deubiquitinating module > component SGF11 (5); RNA biosynthesis > RNA polymerase II-dependent transcription > transcription co-activation > SAGA complex > DUB histone deubiquitinating module > component UBP22 (1); RNA biosynthesis > RNA polymerase II-dependent transcription > transcription co-activation > SAGA complex > DUB histone deubiquitinating module > component SUS1/ENY2 (2)
